Organism: Cajanus Cajan
Source: PigeonpeaCyc enzyme list, placed on PMN pathways by enzyme name (computationally predicted pathway/genome database)

Steps:
1. ATP + L-aspartate + ammonium => diphosphate + AMP + L-asparagine + H+ (EC 6.3.1.1)
   enzyme: asparagine synthetase, encoded by CAJAN_19428.1, CAJAN_20172.1, CAJAN_44248.1, CAJAN_33561.1

Genes (4): CAJAN_19428.1, CAJAN_20172.1, CAJAN_44248.1, CAJAN_33561.1

The pathway described above is: L-asparagine biosynthesis II

Identifier: ASPARAGINESYN-PWY
Synonyms: L-asparagine - L-aspartate pathway
Pathway class: L-asparagine Biosynthesis
Part of: superpathway of L-asparagine biosynthesis
Evidence in the reference record: experimental
